L-homocysteine biosynthesis in Phyllobacterium sophorae

Class: Amino-acid biosynthesis. Proteins placed by automatic annotation (unreviewed entries).

Sub-pathway: L-homocysteine from S-adenosyl-L-homocysteine
Step 1 of 1: adenosylhomocysteinase (EC 3.13.2.1). Genes: ahcY (CU103_01875, A0A2P7BKY3)
  S-adenosyl-L-homocysteine + H2O = L-homocysteine + adenosine [RHEA:21708]
